Ubiquinone biosynthesis in Sesamum indicum

Class: Cofactor biosynthesis. Proteins placed by automatic annotation (unreviewed entries).

Member: 2-methoxy-6-polyprenyl-1,4-benzoquinol methylase (EC 2.1.1.201). Genes: LOC105161641 (A0A6I9T3Z3)
  a 2-methoxy-6-(all-trans-polyprenyl)benzene-1,4-diol + S-adenosyl-L-methionine = a 5-methoxy-2-methyl-3-(all-trans-polyprenyl)benzene-1,4-diol + S-adenosyl-L-homocysteine + H(+) [RHEA:28286]
Member: 3-demethylubiquinol 3-O-methyltransferase (EC 2.1.1.64); polyprenyldihydroxybenzoate methyltransferase (EC 2.1.1.114). Genes: LOC105165591 (A0A6I9TIW9)
  a 3-demethylubiquinol + S-adenosyl-L-methionine = a ubiquinol + S-adenosyl-L-homocysteine + H(+) [RHEA:44380]
  a 3-demethylubiquinone + S-adenosyl-L-methionine = a ubiquinone + S-adenosyl-L-homocysteine [RHEA:81215]
  a 3,4-dihydroxy-5-(all-trans-polyprenyl)benzoate + S-adenosyl-L-methionine = a 4-hydroxy-3-methoxy-5-(all-trans-polyprenyl)benzoate + S-adenosyl-L-homocysteine + H(+) [RHEA:44452]
Member: 4-hydroxybenzoate polyprenyltransferase (EC 2.5.1.39). Genes: LOC105157208 (A0A6I9SRI7)
  an all-trans-polyprenyl diphosphate + 4-hydroxybenzoate = a 4-hydroxy-3-(all-trans-polyprenyl)benzoate + diphosphate [RHEA:44504]
Member: 4-hydroxy-3-methoxy-5-polyprenylbenzoate decarboxylase (EC 4.1.1.130). Genes: LOC105179813 (A0A6I9UIV1)
  a 4-hydroxy-3-methoxy-5-(all-trans-polyprenyl)benzoate + H(+) = a 2-methoxy-6-(all-trans-polyprenyl)phenol + CO2 [RHEA:81179]
Member: 2-methoxy-6-polyprenylphenol 4-hydroxylase (EC 1.14.15.46); 4-hydroxy-3-polyprenylbenzoate 5-hydroxylase (EC 1.14.15.45). Genes: LOC105171855 (A0A6I9U3X0)
  a 2-methoxy-6-(all-trans-polyprenyl)phenol + 2 reduced [2Fe-2S]-[ferredoxin] + O2 + 2 H(+) = a 2-methoxy-6-(all-trans-polyprenyl)benzene-1,4-diol + 2 oxidized [2Fe-2S]-[ferredoxin] + H2O [RHEA:81183]
  a 4-hydroxy-3-(all-trans-polyprenyl)benzoate + 2 reduced [2Fe-2S]-[ferredoxin] + O2 + 2 H(+) = a 3,4-dihydroxy-5-(all-trans-polyprenyl)benzoate + 2 oxidized [2Fe-2S]-[ferredoxin] + H2O [RHEA:81195]
Other members. Genes: LOC105173690 (A0A6I9U1A5)
